A KEGG organism pathway
Organism: Trichothermofontia sichuanensis (Prokaryotes > Bacteria > Cyanobacteriota > Trichothermofontia)
Derived from the reference map by orthology, which does not show that the pathway is active here.

Reaction sequence 1
Step 1: D-Fructose 6-phosphate <=> D-Mannose 6-phosphate. D-Mannose 6-phosphate <=> D-Fructose 6-phosphate (R00772, EC 5.3.1.8). Catalysed by mannose-6-phosphate isomerase: OOK60_13150.
Step 2: D-Mannose 6-phosphate <=> D-Mannose 1-phosphate (R01818, EC 5.4.2.8). Catalysed by mannose-1-phosphate guanylyltransferase / phosphomannomutase: OOK60_10425.
Step 3: D-Mannose 1-phosphate => GDP-mannose. GTP + D-Mannose 1-phosphate <=> Diphosphate + GDP-mannose (R00885, EC 2.7.7.13). Catalysed by mannose-1-phosphate guanylyltransferase: OOK60_10210; mannose-1-phosphate guanylyltransferase: OOK60_03050; mannose-1-phosphate guanylyltransferase / phosphomannomutase: OOK60_10425.

Reaction sequence 2
Step 1: GDP-mannose => GDP-4-dehydro-6-deoxy-D-mannose. GDP-mannose <=> GDP-4-dehydro-6-deoxy-D-mannose + H2O (R00888, EC 4.2.1.47). Catalysed by GDPmannose 4,6-dehydratase: gmd (OOK60_18080).
Step 2: GDP-4-dehydro-6-deoxy-D-mannose => GDP-L-fucose. GDP-L-fucose + NADP+ <=> GDP-4-dehydro-6-deoxy-D-mannose + NADPH + H+ (R05692, EC 1.1.1.271). Catalysed by GDP-L-fucose synthase: OOK60_18085.

Further reactions
D-Fructose => D-Fructose 6-phosphate. ATP + D-Fructose <=> ADP + D-Fructose 6-phosphate (R00760, EC 2.7.1.4). Catalysed by fructokinase: OOK60_08005.
D-Fructose 6-phosphate => D-Fructose 1,6-bisphosphate. ATP + D-Fructose 6-phosphate <=> ADP + D-Fructose 1,6-bisphosphate (R00756, EC 2.7.1.11). Catalysed by ATP-dependent phosphofructokinase / diphosphate-dependent phosphofructokinase: OOK60_09330.
D-Fructose 1,6-bisphosphate => D-Fructose 6-phosphate. D-Fructose 1,6-bisphosphate + H2O <=> D-Fructose 6-phosphate + Orthophosphate (R00762, EC 3.1.3.11). Catalysed by fructose-1,6-bisphosphatase I: fbp (OOK60_08280); fructose-1,6-bisphosphatase II / sedoheptulose-1,7-bisphosphatase: glpX (OOK60_15700).
D-Fructose 6-phosphate <=> D-Fructose 1,6-bisphosphate. Diphosphate + D-Fructose 6-phosphate <=> Orthophosphate + D-Fructose 1,6-bisphosphate (R00764, EC 2.7.1.90). Catalysed by ATP-dependent phosphofructokinase / diphosphate-dependent phosphofructokinase: OOK60_09330.
D-Fructose 1,6-bisphosphate <=> D-Glyceraldehyde 3-phosphate. D-Fructose 1,6-bisphosphate <=> Glycerone phosphate + D-Glyceraldehyde 3-phosphate (R01068, EC 4.1.2.13). Catalysed by fructose-bisphosphate aldolase, class II: fba (OOK60_15480).
D-Glyceraldehyde 3-phosphate <=> Glycerone phosphate (R01015, EC 5.3.1.1). Catalysed by triosephosphate isomerase (TIM): tpiA (OOK60_03230).
D-Fructose 1-phosphate <=> Glycerone phosphate + D-Glyceraldehyde (R02568, EC 4.1.2.13). Catalysed by fructose-bisphosphate aldolase, class II: fba.
D-Sorbitol <=> D-Fructose. D-Sorbitol + NAD+ <=> D-Fructose + NADH + H+ (R00875, EC 1.1.1.14). Catalysed by L-iditol 2-dehydrogenase: OOK60_15960, OOK60_18580.

Name of this pathway: Fructose and mannose metabolism - Trichothermofontia sichuanensis
KEGG pathway tsz00051
Class: Metabolism > Carbohydrate metabolism

Modules complete in this genome
GDP-L-Fuc biosynthesis, GDP-Man => GDP-L-Fuc (M01016)
GDP-Man biosynthesis, Fru-6P => GDP-Man (M01000)
